Organism: Homo sapiens

Components:
BCHE (Cholinesterase, UniProt P06276)
NPNT (Nephronectin, UniProt Q6UXI9)
PRIMA1 (Proline-rich membrane anchor 1, UniProt Q86XR5)

hu.MAP: huMAP3_00814.1
Evidence: machine learning method evidence used in automatic assertion (ECO:0008004)

Complex: Predicted complex BCHE-NPNT-PRIMA1
Complex Portal accession: CPX-21068